Pathway: Riboflavin metabolism - Grimontia kaedaensis
KEGG pathway gkd00740
Organism: Grimontia kaedaensis (Prokaryotes > Bacteria > other Gammaproteobacteria > Grimontia)
Derived from the reference map by orthology, which does not show that the pathway is active here.
Class: Metabolism > Metabolism of cofactors and vitamins

[Riboflavin biosynthesis, plants and bacteria, GTP => riboflavin/FMN/FAD (module M00125, complete in this genome)]
Step 1: GTP => 2,5-Diamino-6-(5-phospho-D-ribosylamino)pyrimidin-4(3H)-one. GTP + 4 H2O <=> Formate + 2,5-Diamino-6-(5-phospho-D-ribosylamino)pyrimidin-4(3H)-one + 2 Orthophosphate (R00425, EC 3.5.4.25). Catalysed by GTP cyclohydrolase II: K6Q96_07810; 3,4-dihydroxy 2-butanone 4-phosphate synthase / GTP cyclohydrolase II: ribB (K6Q96_13360).
Step 2: 2,5-Diamino-6-(5-phospho-D-ribosylamino)pyrimidin-4(3H)-one => 5-Amino-6-(5'-phosphoribosylamino)uracil. 2,5-Diamino-6-(5-phospho-D-ribosylamino)pyrimidin-4(3H)-one + H2O <=> 5-Amino-6-(5'-phosphoribosylamino)uracil + Ammonia (R03459, EC 3.5.4.26). Catalysed by diaminohydroxyphosphoribosylaminopyrimidine deaminase / 5-amino-6-(5-phosphoribosylamino)uracil reductase: ribD (K6Q96_13370).
Step 3: 5-Amino-6-(5'-phosphoribosylamino)uracil => 5-Amino-6-(5'-phospho-D-ribitylamino)uracil. 5-Amino-6-(5'-phospho-D-ribitylamino)uracil + NADP+ <=> 5-Amino-6-(5'-phosphoribosylamino)uracil + NADPH + H+ (R03458, EC 1.1.1.193). Catalysed by diaminohydroxyphosphoribosylaminopyrimidine deaminase / 5-amino-6-(5-phosphoribosylamino)uracil reductase: ribD.
Step 4: 5-Amino-6-(5'-phospho-D-ribitylamino)uracil => 5-Amino-6-(1-D-ribitylamino)uracil. 5-Amino-6-(5'-phospho-D-ribitylamino)uracil + H2O <=> 5-Amino-6-(1-D-ribitylamino)uracil + Orthophosphate (R07280, EC 3.1.3.104). Catalysed by FMN hydrolase / 5-amino-6-(5-phospho-D-ribitylamino)uracil phosphatase: K6Q96_16380.
Step 5: New starting compound: D-Ribulose 5-phosphate => L-3,4-Dihydroxybutan-2-one 4-phosphate. D-Ribulose 5-phosphate <=> L-3,4-Dihydroxybutan-2-one 4-phosphate + Formate (R07281, EC 4.1.99.12). Catalysed by 3,4-dihydroxy 2-butanone 4-phosphate synthase: ribB (K6Q96_22090); 3,4-dihydroxy 2-butanone 4-phosphate synthase / GTP cyclohydrolase II: ribB.
Step 6: 5-Amino-6-(1-D-ribitylamino)uracil + L-3,4-Dihydroxybutan-2-one 4-phosphate => 6,7-Dimethyl-8-(D-ribityl)lumazine. 5-Amino-6-(1-D-ribitylamino)uracil + L-3,4-Dihydroxybutan-2-one 4-phosphate <=> 6,7-Dimethyl-8-(D-ribityl)lumazine + 2 H2O + Orthophosphate (R04457, EC 2.5.1.78). Catalysed by 6,7-dimethyl-8-ribityllumazine synthase: ribE (K6Q96_13355).
Step 7: 6,7-Dimethyl-8-(D-ribityl)lumazine => Riboflavin. 2 6,7-Dimethyl-8-(D-ribityl)lumazine <=> Riboflavin + 5-Amino-6-(1-D-ribitylamino)uracil (R00066, EC 2.5.1.9). Catalysed by riboflavin synthase: K6Q96_08145, K6Q96_13365.
Step 8: Riboflavin => FMN. ATP + Riboflavin <=> ADP + FMN (R00549, EC 2.7.1.26). Catalysed by riboflavin kinase / FMN adenylyltransferase: ribF (K6Q96_14095).
Step 9: FMN => FAD. ATP + FMN <=> Diphosphate + FAD (R00161, EC 2.7.7.2). Catalysed by riboflavin kinase / FMN adenylyltransferase: ribF.

[Further reactions]
* FMN => Riboflavin. FMN + H2O <=> Riboflavin + Orthophosphate (R00548, EC 3.1.3.102). Catalysed by FMN hydrolase / 5-amino-6-(5-phospho-D-ribitylamino)uracil phosphatase: K6Q96_16380.
* Riboflavin => Reduced riboflavin. Reduced riboflavin + NADP+ <=> Riboflavin + NADPH + H+ (R05707, EC 1.5.1.41). Catalysed by NAD(P)H-flavin reductase: fre (K6Q96_00285).
* FMN => Reduced FMN. Reduced FMN + NAD+ <=> FMN + NADH + H+ (R05705, EC 1.5.1.41). Catalysed by NAD(P)H-flavin reductase: fre.
* Dimethylallyl phosphate + Reduced FMN => Prenylated FMNH2. Dimethylallyl phosphate + Reduced FMN <=> Prenylated FMNH2 + Orthophosphate (R11225, EC 2.5.1.129). Catalysed by flavin prenyltransferase: K6Q96_15115.
* FMN => Reduced FMN. Reduced FMN + NADP+ <=> FMN + NADPH + H+ (R05706, EC 1.5.1.38). Catalysed by FMN reductase (NADPH): nfsA (K6Q96_10270).
* Riboflavin => Reduced riboflavin. Reduced riboflavin + NAD+ <=> Riboflavin + NADH + H+ (R09750, EC 1.5.1.41). Catalysed by NAD(P)H-flavin reductase: fre.
* Dimethylallyl diphosphate => Dimethylallyl phosphate. Dimethylallyl diphosphate + H2O <=> Dimethylallyl phosphate + Orthophosphate (R12896, EC 3.6.1.-). Catalysed by ADP-ribose diphosphatase: nudF (K6Q96_14655), K6Q96_19990.
* Prenol => Dimethylallyl phosphate. Prenol + ATP <=> Dimethylallyl phosphate + ADP (R12897, EC 2.7.1.-). Catalysed by hydroxyethylthiazole kinase: thiM (K6Q96_10630).

[Modules complete in this genome]
* Riboflavin biosynthesis, plants and bacteria, GTP => riboflavin/FMN/FAD (M00125)
